Tetrahydrofolate interconversion in Streptomyces chromofuscus

Class: One-carbon metabolism. Proteins placed by automatic annotation (unreviewed entries).

Member: glycine hydroxymethyltransferase (EC 2.1.2.1). Genes: glyA (IPT68_22145, A0A7M2T1J3), glyA (IPT68_25435, A0A7M2T319), glyA (IPT68_25940, A0A7M2T6W6)
  (6R)-5,10-methylene-5,6,7,8-tetrahydrofolate + glycine + H2O = (6S)-5,6,7,8-tetrahydrofolate + L-serine [RHEA:15481]
Member: methylenetetrahydrofolate reductase (NADH) (EC 1.5.1.54); methylenetetrahydrofolate reductase [NAD(P)H] (EC 1.5.1.20). Genes: metF (IPT68_09870, A0A7M2TE21)
  (6S)-5-methyl-5,6,7,8-tetrahydrofolate + NAD(+) = (6R)-5,10-methylene-5,6,7,8-tetrahydrofolate + NADH + H(+) [RHEA:19821]
Member: methylenetetrahydrofolate dehydrogenase (NADP(+)) (EC 1.5.1.5); methenyltetrahydrofolate cyclohydrolase (EC 3.5.4.9). Genes: folD (IPT68_33290, A0A7M2T951)
  (6R)-5,10-methylene-5,6,7,8-tetrahydrofolate + NADP(+) = (6R)-5,10-methenyltetrahydrofolate + NADPH [RHEA:22812]
  (6R)-5,10-methenyltetrahydrofolate + H2O = (6R)-10-formyltetrahydrofolate + H(+) [RHEA:23700]
Member: methenyltetrahydrofolate cyclohydrolase (EC 3.5.4.9); methylenetetrahydrofolate dehydrogenase (NADP(+)) (EC 1.5.1.5). Genes: folD (IPT68_22070, A0A7M2T1G3)
  (6R)-5,10-methenyltetrahydrofolate + H2O = (6R)-10-formyltetrahydrofolate + H(+) [RHEA:23700]
  (6R)-5,10-methylene-5,6,7,8-tetrahydrofolate + NADP(+) = (6R)-5,10-methenyltetrahydrofolate + NADPH [RHEA:22812]
